Protein homeostasis > ubiquitin-proteasome system > membrane-associated protein degradation > inner nuclear membrane-associated protein degradation (INMAD)
Aquilegia oxysepala, MapMan bin assignment (PLAZA 5.0)

Identifier: 19.2.4.5
Parent bin: Protein homeostasis > ubiquitin-proteasome system > membrane-associated protein degradation
Child terms with annotated genes: Protein homeostasis > ubiquitin-proteasome system > membrane-associated protein degradation > inner nuclear membrane-associated protein degradation (INMAD) > substrate-to-CDC48 bridging factor (PUX3/4/5) (1)

Protein homeostasis > ubiquitin-proteasome system > membrane-associated protein degradation > inner nuclear membrane-associated protein degradation (INMAD) > substrate-to-CDC48 bridging factor (PUX3/4/5) (1):
Aqoxy1G03510
